A KEGG organism pathway
Organism: Kingella potus (Prokaryotes > Bacteria > Betaproteobacteria > Kingella)
Derived from the reference map by orthology, which does not show that the pathway is active here.

[Reactions]
* Nitrite => Nitric oxide. Nitric oxide + H2O + Ferricytochrome c <=> Nitrite + Ferrocytochrome c + H+ (R00783, EC 1.7.2.1). Catalysed by nitrite reductase (NO-forming): nirK (LVJ84_03555).
* Nitrite => Nitric oxide. Nitric oxide + H2O + Oxidized azurin <=> Nitrite + Reduced azurin + H+ (R00785, EC 1.7.2.1). Catalysed by nitrite reductase (NO-forming): nirK.
* Nitrate <=> Nitrite. Nitrite + Acceptor + H2O <=> Nitrate + Reduced acceptor (R00798, EC 1.7.99.-). Catalysed by nitrate reductase gamma subunit: narI (LVJ84_06065).
* Nitrate => Nitrite. Nitrate + Hydroquinone <=> Nitrite + Quinone + H2O (R09497, EC 1.7.5.1). Catalysed by nitrate reductase gamma subunit: narI.
* L-Glutamate <=> Ammonia. L-Glutamate + NADP+ + H2O <=> 2-Oxoglutarate + Ammonia + NADPH + H+ (R00248, EC 1.4.1.4). Catalysed by glutamate dehydrogenase (NADP+): gdhA (LVJ84_06395).
* CO2 => HCO3-. HCO3- + H+ <=> CO2 + H2O (R10092, EC 4.2.1.1). Catalysed by carbonic anhydrase: LVJ84_13085.

[Other genes on the map]
* LVJ84_07200: NarK/NasA family nitrate transporter [K02575]

The pathway described above: Nitrogen metabolism - Kingella potus
KEGG pathway kpot00910
Class: Metabolism > Energy metabolism
